Organism: Mixta intestinalis. Proteins placed by automatic annotation (unreviewed entries).

Sub-pathway: FMN from riboflavin (ATP route)
Step 1 of 1: riboflavin kinase (EC 2.7.1.26); FAD synthase (EC 2.7.7.2). Genes: ribF (C7M51_04328, A0A6P1Q7F7)
  riboflavin + ATP = FMN + ADP + H(+) [RHEA:14357]
  FMN + ATP + H(+) = FAD + diphosphate [RHEA:17237]

Pathway: FMN biosynthesis (cofactor biosynthesis) in Mixta intestinalis.
